# Predicted complex CHRNB1-SNX8-TMEM47
Organism: Homo sapiens
Complex Portal accession: CPX-25316

Components:
- CHRNB1 (Acetylcholine receptor subunit beta, UniProt P11230)
- TMEM47 (Transmembrane protein 47, UniProt Q9BQJ4)
- SNX8 (Sorting nexin-8, UniProt Q9Y5X2)

hu.MAP: huMAP3_11916.1
Evidence: machine learning method evidence used in automatic assertion (ECO:0008004)